Organism: Paenibacillus riograndensis. Proteins placed by automatic annotation (unreviewed entries).

Other members. Genes: AMQ84_18335 (A0A132TV12), AMQ84_18355 (A0A132TV50), AMQ84_18360 (A0A132TV75)

Pathway: Fe-Mo cofactor biosynthesis (cofactor biosynthesis) in Paenibacillus riograndensis.
